# DNA damage response > nonhomologous end-joining (NHEJ) repair > protein ADP-ribosyltransferase (PARP3)

Organism: Elaeis guineensis
Source: MapMan bin assignment (PLAZA 5.0)

Genes assigned to this bin (1):
- p5.00_sc00389_p0013

Identifier: 14.4.4
Parent bin: DNA damage response > nonhomologous end-joining (NHEJ) repair
